Lysine metabolism in Chryseobacterium scophthalmum DSM 16779
Subsystem of EMBL GEMs Chryseobacterium scophthalmum DSM 16779, a genome-scale metabolic model of Chryseobacterium scophthalmum DSM 16779. It holds 16 reactions and 9 genes.
The model file names no subsystems; reactions are grouped by the subsystem or pathway that their identifiers have in BiGG, VMH, KEGG or MetaCyc, so a group may be only a fragment of its pathway.

reaction | equation | compartment | EC | gene rule | PMID
LYSMO: Lysine oxygenase | L-Lysine + O2 => CO2 + H+ + H2O + 5-Aminopentanamide | cytosol | 1.13.12.2 | - | -
APENTAMAH | H2O + 5-Aminopentanamide => 5-Aminopentanoate + Ammonia | cytosol | 3.5.1.30 | WP_074228313.1 | -
APTNAT: 5-aminopentanoate:2-oxoglutarate aminotransferase | 2-Oxoglutarate + 5-Aminopentanoate <=> L-Glutamate + 5-Oxopentanoate | cytosol | 2.6.1.48 | - | -
AATA: 2 aminoadipate transaminase | L-Glutamate + 2 Oxoadipate <=> 2-Oxoglutarate + L 2 Aminoadipate | cytosol | 2.6.1.39 | - | -
DLYSOXGAT: D Lysine2 oxoglutarate aminotransferase | 2-Oxoglutarate + D-Lysine <=> D-Glutamate + 6-Amino-2-oxohexanoate | cytosol | - | - | -
AOXHEXCYCL: PPD2CSPp spontaneous cyclization reaction | 6-Amino-2-oxohexanoate <=> H2O + Delta1-Piperideine-2-carboxylate | cytosol | - | - | -
1PPDCRc: L PipecolateNADP 2 oxidoreductase | H+ + NADPH + Delta1-Piperideine-2-carboxylate => NADP+ + L-Pipecolate | cytosol | 1.5.1.21 | - | -
LPCOXc: L Pipecolateoxygen 1 6 oxidoreductase | O2 + L-Pipecolate => H+ + Hydrogen peroxide + 2,3,4,5-Tetrahydropyridine-2-carboxylate | cytosol | 1.5.3.7 | WP_074229752.1 | -
AADSACYCL: AAPSAS | H+ + H2O + 2,3,4,5-Tetrahydropyridine-2-carboxylate <=> L 2 Aminoadipate 6 semialdehyde | cytosol | 1.2.1.31, 1.4.1.18 | - | -
AASAD3: L-aminoadipate-semialdehyde dehydrogenase (NADH) | H2O + NAD+ + L 2 Aminoadipate 6 semialdehyde => 2 H+ + NADH + L 2 Aminoadipate | cytosol | 1.2.1.31 | WP_074228657.1 | -
OXPTNDH: Glutarate-semialdehyde:NAD+ oxidoreductase | H2O + NAD+ + 5-Oxopentanoate => 2 H+ + NADH + Glutarate | cytosol | 1.2.1.20 | WP_074229543.1 or WP_074232023.1 | -
GLCOAS: Glutaryl-CoA synthetase | ATP + CoA + Glutarate => ADP + Phosphate + Glutaryl-CoA | cytosol | 6.2.1.6 | WP_074229577.1 | -
GLUTCOADHc: Glutaryl-CoA dehydrogenase (citosol) | FAD + H+ + Glutaryl-CoA => Crotonoyl-CoA + CO2 + FADH2 | cytosol | 1.3.99.7 | WP_074228940.1 | -
LYSRC: Lysine racemase | L-Lysine <=> D-Lysine | cytosol | 5.1.1.9 | - | -
OXOADLR: 2 Oxoadipatelipoamde 2 oxidoreductase decarboxylating and acceptor succinylating | H+ + 2 Oxoadipate + Lipoamide => CO2 + S-Glutaryldihydrolipoamide | cytosol | 1.2.4.2 | WP_074229155.1 | -
GLCOASYNT: Glutaryl CoAdihydrolipoamide S succinyltransferase | CoA + S-Glutaryldihydrolipoamide => Dihydrolipoamide + Glutaryl-CoA | cytosol | 2.3.1.61 | WP_074229156.1 | -